Thiamine diphosphate biosynthesis in Halobacillus faecis

Class: Cofactor biosynthesis. Proteins placed by automatic annotation (unreviewed entries).

Sub-pathway: 4-methyl-5-(2-phosphoethyl)-thiazole from 5-(2-hydroxyethyl)-4-methylthiazole
Step 1 of 1: hydroxyethylthiazole kinase (EC 2.7.1.50). Genes: thiM (HFA01_15740, A0A511WVF7)
  5-(2-hydroxyethyl)-4-methylthiazole + ATP = 4-methyl-5-(2-phosphooxyethyl)-thiazole + ADP + H(+) [RHEA:24212]

Sub-pathway: thiamine phosphate from 4-amino-2-methyl-5-diphosphomethylpyrimidine and 4-methyl-5-(2-phosphoethyl)-thiazole
Step 1 of 1: thiamine phosphate synthase (EC 2.5.1.3). Genes: thiE (HFA01_15750, A0A511WSU5)
  2-(2-carboxy-4-methylthiazol-5-yl)ethyl phosphate + 4-amino-2-methyl-5-(diphosphooxymethyl)pyrimidine + 2 H(+) = thiamine phosphate + CO2 + diphosphate [RHEA:47848]
  4-methyl-5-(2-phosphooxyethyl)-thiazole + 4-amino-2-methyl-5-(diphosphooxymethyl)pyrimidine + H(+) = thiamine phosphate + diphosphate [RHEA:22328]
  2-[(2R,5Z)-2-carboxy-4-methylthiazol-5(2H)-ylidene]ethyl phosphate + 4-amino-2-methyl-5-(diphosphooxymethyl)pyrimidine + 2 H(+) = thiamine phosphate + CO2 + diphosphate [RHEA:47844]

Sub-pathway: thiamine diphosphate from thiamine phosphate
Step 1 of 1: thiamine-phosphate kinase (EC 2.7.4.16). Genes: thiL (HFA01_21220, A0A511WRT3)
  thiamine phosphate + ATP = thiamine diphosphate + ADP [RHEA:15913]

Not placed at a step:
Member: tRNA uracil 4-sulfurtransferase (EC 2.8.1.4). Genes: thiI (HFA01_00520, A0A511WKY8)
  [ThiI sulfur-carrier protein]-S-sulfanyl-L-cysteine + a uridine in tRNA + 2 reduced [2Fe-2S]-[ferredoxin] + ATP + H(+) = [ThiI sulfur-carrier protein]-L-cysteine + a 4-thiouridine in tRNA + 2 oxidized [2Fe-2S]-[ferredoxin] + AMP + diphosphate [RHEA:24176]
  [ThiS sulfur-carrier protein]-C-terminal Gly-Gly-AMP + S-sulfanyl-L-cysteinyl-[cysteine desulfurase] + AH2 = [ThiS sulfur-carrier protein]-C-terminal-Gly-aminoethanethioate + L-cysteinyl-[cysteine desulfurase] + A + AMP + 2 H(+) [RHEA:43340]
Member: aminopyrimidine aminohydrolase (EC 3.5.99.2). Genes: HFA01_15720 (A0A511WQ93)
  4-amino-5-aminomethyl-2-methylpyrimidine + H2O = 4-amino-5-hydroxymethyl-2-methylpyrimidine + NH4(+) [RHEA:31799]
  thiamine + H2O = 5-(2-hydroxyethyl)-4-methylthiazole + 4-amino-5-hydroxymethyl-2-methylpyrimidine + H(+) [RHEA:17509]
